# Cell cycle organisation > mitosis and meiosis > sister chromatid separation > spindle assembly checkpoint machinery > checkpoint protein (MAD3/BUBR1)

Organism: Prasinoderma coloniale
Source: MapMan bin assignment (PLAZA 5.0)

Genes assigned to this bin (1):
- PRCOL_00006378

Identifier: 13.3.4.5.5
Parent bin: Cell cycle organisation > mitosis and meiosis > sister chromatid separation > spindle assembly checkpoint machinery
